Pathway: Biosynthesis of unsaturated fatty acids - Streptomyces violaceus
KEGG pathway sjn01040
Organism: Streptomyces violaceus (Prokaryotes > Bacteria > Actinomycetota > Streptomyces)
Genes are placed on KEGG's reference pathway by orthology. The organism may not use every step.
Class: Metabolism > Lipid metabolism

Reactions:
- Palmitoyl-CoA => Hexadecanoic acid. Palmitoyl-CoA + H2O <=> CoA + Hexadecanoic acid (R01274, EC 3.1.2.20). Catalysed by acyl-CoA thioesterase II: RI060_26995, RI060_36865, RI060_03505.
- Octadecanoyl-[acyl-carrier protein] => Oleoyl-[acyl-carrier protein]. Octadecanoyl-[acyl-carrier protein] + 2 Reduced ferredoxin + Oxygen + 2 H+ <=> Oleoyl-[acyl-carrier protein] + 2 Oxidized ferredoxin + 2 H2O (R03370, EC 1.14.19.2). Catalysed by acyl-[acyl-carrier protein] desaturase: RI060_05995.
- Stearoyl-CoA => Oleoyl-CoA. Stearoyl-CoA + 2 Ferrocytochrome b5 + Oxygen + 2 H+ <=> Oleoyl-CoA + 2 Ferricytochrome b5 + 2 H2O (R02222, EC 1.14.19.1). Catalysed by stearoyl-CoA desaturase (Delta-9 desaturase): RI060_25080.
- Links Stearoyl-CoA and Oleoyl-CoA. Stearoyl-CoA + NADPH + H+ + Oxygen <=> Oleoyl-CoA + NADP+ + 2 H2O (R12048, EC 1.14.19.-). Catalysed by NADPH-dependent stearoyl-CoA 9-desaturase: RI060_41825; stearoyl-CoA 9-desaturase NADPH oxidoreductase: RI060_41830.
- Palmitoyl-CoA => Palmitoleoyl-CoA. Palmitoyl-CoA + 2 Ferrocytochrome b5 + Oxygen + 2 H+ <=> Palmitoleoyl-CoA + 2 Ferricytochrome b5 + 2 H2O (R12173, EC 1.14.19.1). Catalysed by stearoyl-CoA desaturase (Delta-9 desaturase): RI060_25080.
